# RNA biosynthesis > transcriptional regulation > transcription factor (OFP)

Organism: Helianthus annuus
Source: MapMan bin assignment (PLAZA 5.0)

Genes assigned to this bin (18):
HanXRQChr01g0000211 HanXRQChr01g0002931 HanXRQChr02g0053511 HanXRQChr02g0053811 HanXRQChr04g0114011 HanXRQChr04g0116321 HanXRQChr05g0130521 HanXRQChr05g0138801 HanXRQChr05g0145021 HanXRQChr08g0228411 HanXRQChr09g0239691 HanXRQChr10g0318571 HanXRQChr11g0341931 HanXRQChr12g0355601 HanXRQChr13g0398191 HanXRQChr14g0438091 HanXRQChr14g0438311 HanXRQChr16g0530181

Identifier: 15.5.35
Parent bin: RNA biosynthesis > transcriptional regulation
